Glycosylphosphatidylinositol-anchor biosynthesis in Saccharimonas aalborgensis (SeqCode)

Class: Glycolipid biosynthesis. Proteins placed by automatic annotation (unreviewed entries).

Other members. Genes: L336_0732 (R4PNA8)
